L-arginine biosynthesis in Croceibacterium soli

Class: Amino-acid biosynthesis. Proteins placed by automatic annotation (unreviewed entries).

Sub-pathway: N(2)-acetyl-L-ornithine from L-glutamate
Step 1 of 4: amino-acid N-acetyltransferase (EC 2.3.1.1); glutamate N-acetyltransferase (EC 2.3.1.35). Genes: argJ (GRI75_12415, A0A6I4UX08)
  L-glutamate + acetyl-CoA = N-acetyl-L-glutamate + CoA + H(+) [RHEA:24292]
  N(2)-acetyl-L-ornithine + L-glutamate = N-acetyl-L-glutamate + L-ornithine [RHEA:15349]
Step 2 of 4: acetylglutamate kinase (EC 2.7.2.8). Genes: argB (GRI75_11480, A0A6I4UTM3)
  N-acetyl-L-glutamate + ATP = N-acetyl-L-glutamyl 5-phosphate + ADP [RHEA:14629]
Step 3 of 4: N-acetyl-gamma-glutamyl-phosphate reductase (EC 1.2.1.38). Genes: argC (GRI75_08605, A0A6I4USE2)
  N-acetyl-L-glutamate 5-semialdehyde + phosphate + NADP(+) = N-acetyl-L-glutamyl 5-phosphate + NADPH + H(+) [RHEA:21588]
Step 4 of 4: acetylornithine transaminase (EC 2.6.1.11). Genes: argD (GRI75_00205, A0A6I4UQF9)
  N(2)-acetyl-L-ornithine + 2-oxoglutarate = N-acetyl-L-glutamate 5-semialdehyde + L-glutamate [RHEA:18049]

Sub-pathway: carbamoyl phosphate from bicarbonate
Step 1 of 1: carbamoyl-phosphate synthase (glutamine-hydrolyzing) (EC 6.3.5.5). Genes: carA (GRI75_03840, A0A6I4UQ27)
  hydrogencarbonate + L-glutamine + 2 ATP + H2O = carbamoyl phosphate + L-glutamate + 2 ADP + phosphate + 2 H(+) [RHEA:18633]
  L-glutamine + H2O = L-glutamate + NH4(+) [RHEA:15889]
Step 1 of 1: carbamoyl-phosphate synthase (glutamine-hydrolyzing) (EC 6.3.5.5); carbamoyl-phosphate synthase (ammonia) (EC 6.3.4.16). Genes: carB (GRI75_03835, A0A6I4UTD5)
  hydrogencarbonate + L-glutamine + 2 ATP + H2O = carbamoyl phosphate + L-glutamate + 2 ADP + phosphate + 2 H(+) [RHEA:18633]
  hydrogencarbonate + NH4(+) + 2 ATP = carbamoyl phosphate + 2 ADP + phosphate + 2 H(+) [RHEA:18029]

Sub-pathway: L-arginine from L-ornithine and carbamoyl phosphate
Step 2 of 3: argininosuccinate synthase (EC 6.3.4.5). Genes: argG (GRI75_05085, A0A6I4UQW6)
  L-citrulline + L-aspartate + ATP = 2-(N(omega)-L-arginino)succinate + AMP + diphosphate + H(+) [RHEA:10932]
Step 3 of 3: argininosuccinate lyase (EC 4.3.2.1). Genes: argH (GRI75_07300, A0A6I4UVG7)
  2-(N(omega)-L-arginino)succinate = fumarate + L-arginine [RHEA:24020]
